Organism: Starkeya nomas. Proteins placed by automatic annotation (unreviewed entries).

Sub-pathway: GMP from guanine
Step 1 of 1: hypoxanthine phosphoribosyltransferase (EC 2.4.2.8); xanthine phosphoribosyltransferase (EC 2.4.2.22). Genes: gpt (STARVERO_02303, A0A5S9P5N3)
  IMP + diphosphate = hypoxanthine + 5-phospho-alpha-D-ribose 1-diphosphate [RHEA:17973]
  GMP + diphosphate = guanine + 5-phospho-alpha-D-ribose 1-diphosphate [RHEA:25424]
  XMP + diphosphate = xanthine + 5-phospho-alpha-D-ribose 1-diphosphate [RHEA:10800]

Pathway: GMP biosynthesis via salvage pathway (purine metabolism) in Starkeya nomas.
